adenosine nucleotides degradation I in Hypericibacter adhaerens
Subsystem of Hypericibacter-adhaerens (paromita98/RECONSTRUCTION-OF-GENOME-SCALE-METABOLIC-MODEL), a genome-scale metabolic model of Hypericibacter adhaerens. It holds 32 reactions and 10 genes.

1. AMP aminohydrolase (rxn00130_c0), EC 3.5.4.17, 3.5.4.6
   H2O + H+ + AMP -> NH3 + IMP  (cytosol)

2. Inosine 5'-monophosphate phosphohydrolase (rxn00831_c0), EC 3.1.3.5
   H2O + IMP -> Phosphate + Inosine  (cytosol)

3. Inosine ribohydrolase (rxn01299_c0), EC 3.2.2.1
   H2O + Inosine -> D-Ribose + HYXN  (cytosol)
   Genes: NZ_CP042582_1_2246314_2247261

4. Xanthosine ribohydrolase (rxn01545_c0), EC 3.2.2.1
   H2O + Xanthosine <-> D-Ribose + XAN  (cytosol)
   Genes: NZ_CP042582_1_2246314_2247261

5. N-D-ribosylpurine ribohydrolase (rxn01683_c0), EC 3.2.2.1
   H2O + Nebularine <-> D-Ribose + Purine  (cytosol)
   Genes: NZ_CP042582_1_2246314_2247261

6. N-D-ribosylpurine ribohydrolase (rxn15319_c0), EC 3.2.2.1
   H2O + Nebularine <-> Purine + beta-D-Ribofuranose  (cytosol)
   Genes: NZ_CP042582_1_2246314_2247261

7. Adenosine ribohydrolase (rxn15162_c0), EC 3.2.2.1
   H2O + Adenosine <-> Adenine + beta-D-Ribofuranose  (cytosol)
   Genes: NZ_CP042582_1_2246314_2247261

8. Guanosine ribohydrolase (rxn15229_c0), EC 3.2.2.1
   H2O + Guanosine <-> Guanine + beta-D-Ribofuranose  (cytosol)
   Genes: NZ_CP042582_1_2246314_2247261

9. Inosine ribohydrolase (rxn15248_c0), EC 3.2.2.1
   H2O + Inosine <-> HYXN + beta-D-Ribofuranose  (cytosol)
   Genes: NZ_CP042582_1_2246314_2247261

10. hypoxanthine:NAD+ oxidoreductase (rxn01297_c0), EC 1.17.1.4, 1.1.1.204
   H2O + NAD + HYXN <-> H+ + NADH + XAN  (cytosol)
   Genes: NZ_CP042582_1_1151240_1148940 or NZ_CP042582_1_1694357_1692051 or NZ_CP042582_1_2359249_2361531 or NZ_CP042582_1_2788819_2791149 or NZ_CP042582_1_2986664_2988814 or NZ_CP042582_1_3311165_3313336 or NZ_CP042582_1_3789757_3791976 or NZ_CP042582_1_5147440_5145137

11. xanthine:NAD+ oxidoreductase (rxn01522_c0), EC 1.17.1.4, 1.1.1.204
   H2O + NAD + XAN <-> H+ + NADH + Urate  (cytosol)
   Genes: NZ_CP042582_1_1151240_1148940 or NZ_CP042582_1_1694357_1692051 or NZ_CP042582_1_2359249_2361531 or NZ_CP042582_1_2788819_2791149 or NZ_CP042582_1_2986664_2988814 or NZ_CP042582_1_3311165_3313336 or NZ_CP042582_1_3789757_3791976 or NZ_CP042582_1_5147440_5145137

12. Xanthosine ribohydrolase (rxn15307_c0), EC 3.2.2.1
   H2O + Xanthosine <-> XAN + beta-D-Ribofuranose  (cytosol)
   Genes: NZ_CP042582_1_2246314_2247261

13. IMP:NAD+ oxidoreductase (rxn00834_c0), EC 1.1.1.205, 1.2.1.14
   H2O + NAD + IMP <-> H+ + NADH + XMP  (cytosol)
   Genes: NZ_CP042582_1_3702865_3701423

14. Xanthosine 5'-phosphate phosphohydrolase (rxn01961_c0), EC 3.1.3.5
   H2O + XMP -> Phosphate + Xanthosine  (cytosol)

15. Adenosine 5'-monophosphate phosphohydrolase (rxn00132_c0), EC 3.1.3.5
   H2O + AMP -> Phosphate + Adenosine  (cytosol)

16. Adenosine ribohydrolase (rxn00927_c0), EC 3.2.2.1
   H2O + Adenosine -> Adenine + D-Ribose  (cytosol)
   Genes: NZ_CP042582_1_2246314_2247261

17. Cytidine-5'-monophosphate phosphohydrolase (rxn00363_c0), EC 3.1.3.5
   H2O + CMP -> Phosphate + Cytidine  (cytosol)

18. Uridine 5'-monophosphate phosphohydrolase (rxn00708_c0), EC 3.1.3.5
   H2O + UMP -> Phosphate + Uridine  (cytosol)

19. Guanosine 5'-monophosphate phosphohydrolase (rxn00913_c0), EC 3.1.3.5
   H2O + GMP -> Phosphate + Guanosine  (cytosol)

20. Guanosine ribohydrolase (rxn01226_c0), EC 3.2.2.1
   H2O + Guanosine -> D-Ribose + Guanine  (cytosol)
   Genes: NZ_CP042582_1_2246314_2247261

21. Thymidylate 5'-phosphohydrolase (rxn01145_c0), EC 3.1.3.5
   H2O + dTMP -> Phosphate + Thymidine  (cytosol)

22. 2'-Deoxycytidine 5'-monophosphate phosphohydrolase (rxn01218_c0), EC 3.1.3.5
   H2O + dCMP -> Phosphate + Deoxycytidine  (cytosol)

23. 2'-Deoxyguanosine 5'-monophosphate phosphohydrolase (rxn01445_c0), EC 3.1.3.5
   H2O + dGMP -> Phosphate + Deoxyguanosine  (cytosol)

24. 2'-Deoxyadenosine 5'-monophosphate phosphohydrolase (rxn01507_c0), EC 3.1.3.5
   H2O + dAMP -> Phosphate + Deoxyadenosine  (cytosol)

25. 2'-Deoxyuridine 5'-monophosphate phosphohydrolase (rxn01521_c0), EC 3.1.3.5
   H2O + dUMP -> Phosphate + Deoxyuridine  (cytosol)

26. Nicotinamide ribonucleotide phosphohydrolase (rxn01670_c0), EC 3.1.3.5
   H2O + Nicotinamide ribonucleotide -> Phosphate + N-Ribosylnicotinamide  (cytosol)

27. N-Ribosylnicotinamide ribohydrolase (rxn00942_c0), EC 3.2.2.1
   H2O + N-Ribosylnicotinamide -> H+ + Nicotinamide + D-Ribose  (cytosol)
   Genes: NZ_CP042582_1_2246314_2247261

28. N-ribosylnicotinamide ribohydrolase (rxn15165_c0), EC 3.2.2.1
   H2O + N-Ribosylnicotinamide -> H+ + Nicotinamide + beta-D-Ribofuranose  (cytosol)
   Genes: NZ_CP042582_1_2246314_2247261

29. Nicotinate D-ribonucleotide phosphohydrolase (rxn02400_c0), EC 3.1.3.5
   H2O + Nicotinate ribonucleotide -> Phosphate + Nicotinate D-ribonucleoside  (cytosol)

30. 5'-ribonucleotide phosphohydrolase (rxn05050_c0), EC 3.1.3.5
   H2O + 5'-Ribonucleotide -> Phosphate + H+ + Ribonucleoside  (cytosol)

31. 5'-nucleotidase (dIMP) (rxn09010_c0), EC 3.1.3.5
   H2O + dIMP -> Phosphate + Deoxyinosine  (cytosol)

32. 6-thioinosine 5'-monophosphate:NAD+ oxidoreductase (rxn11768_c0), EC 1.1.1.205, 1.2.1.14
   H2O + NAD + 6-Thioinosine 5'-monophosphate <-> H+ + NADH + 6-Thioxanthine 5'-monophosphate  (cytosol)
   Genes: NZ_CP042582_1_3702865_3701423

Genes: NZ_CP042582_1_3702865_3701423, NZ_CP042582_1_2246314_2247261, NZ_CP042582_1_1151240_1148940, NZ_CP042582_1_1694357_1692051, NZ_CP042582_1_2359249_2361531, NZ_CP042582_1_2788819_2791149, NZ_CP042582_1_2986664_2988814, NZ_CP042582_1_3311165_3313336, NZ_CP042582_1_3789757_3791976, NZ_CP042582_1_5147440_5145137